A KEGG organism pathway
Organism: Leclercia adecarboxylata (Prokaryotes > Bacteria > Enterobacteria > Leclercia)
Derived from the reference map by orthology, which does not show that the pathway is active here.

Interactions and regulation (reference wiring, genes placed by orthology):
* Key: -> activation, -| inhibition, => induced expression, =| repressed expression, --- binding, -+- dissociation, ..> indirect effect, -/- lost interaction, ... state change.
* APT61_06340 [ptsI] -> APT61_06345 [ptsH] (phosphorylation)
* APT61_06345 [ptsH] -> the complex of APT61_06335 [crr] + APT61_13945 [ptsG]; APT61_04815 [nagE]/APT61_16260 [nagE]; the complex of APT61_05985 [malX]/APT61_12210 [malX] + APT61_06335 [crr]; APT61_05835 [scrA]; APT61_03870 [bglF]/APT61_07315 [bglF]; the complex of APT61_04800 [ascF] + APT61_06335 [crr]; the complex of APT61_19940 [treB] + APT61_06335 [crr]; APT61_06335 [crr]; the complex of APT61_04365 [celB] group (APT61_04365 [celB], APT61_13125 [celB], APT61_19235 [celB], APT61_21890 [celB]) + APT61_13130 [celA]/APT61_21180 [celA]/APT61_21885 [celA] + APT61_13120 [celC]/APT61_21185 [celC]/APT61_21900 [celC]; APT61_21510 [mtlA]; APT61_16080 [mngA]; the complex of APT61_08795 [manZ] + APT61_08800 [manY] + APT61_08805 [manX]; the complex of APT61_14595 [ulaA]/APT61_20260 [ulaA] + cmtB/APT61_20250 [ulaC] + APT61_14590 [ulaB]/APT61_20255 [ulaB]; the complex of APT61_15480 [gfrD] + APT61_15485 [gfrC] + APT61_15490 [gfrB] + APT61_15495 [gfrA]; APT61_16960 [ptsG] (phosphorylation)
* The complex of APT61_06335 [crr] + APT61_13945 [ptsG] is linked to D-Glucose 6-phosphate (relation type not given)
* The complex of APT61_08795 [manZ] + APT61_08800 [manY] + APT61_08805 [manX] is linked to D-Mannose 6-phosphate (relation type not given)
* APT61_16960 [ptsG] is linked to D-Glucose 6-phosphate (relation type not given)
* APT61_04815 [nagE]/APT61_16260 [nagE] is linked to N-Acetyl-D-glucosamine 6-phosphate (relation type not given)
* The complex of APT61_05985 [malX]/APT61_12210 [malX] + APT61_06335 [crr] is linked to Maltose 6'-phosphate/D-Glucose 6-phosphate (relation type not given)
* The complex of APT61_15480 [gfrD] + APT61_15485 [gfrC] + APT61_15490 [gfrB] + APT61_15495 [gfrA] is linked to Fructoselysine 6-phosphate/Glucoselysine-6-phosphate (relation type not given)
* APT61_03870 [bglF]/APT61_07315 [bglF] is linked to Arbutin 6-phosphate/Salicin 6-phosphate (relation type not given)
* APT61_05835 [scrA] is linked to Sucrose 6-phosphate (relation type not given)
* The complex of APT61_04800 [ascF] + APT61_06335 [crr] is linked to Arbutin 6-phosphate/Salicin 6-phosphate/6-Phospho-beta-D-glucosyl-(1,4)-D-glucose (relation type not given)
* APT61_06335 [crr] is linked to N-Acetylmuramic acid 6-phosphate (relation type not given)
* The complex of APT61_19940 [treB] + APT61_06335 [crr] is linked to alpha,alpha'-Trehalose 6-phosphate (relation type not given)
* APT61_16080 [mngA] is linked to 2-O-(6-Phospho-alpha-mannosyl)-D-glycerate (relation type not given)
* APT61_21510 [mtlA] is linked to D-Mannitol 1-phosphate (relation type not given)
* The complex of APT61_14595 [ulaA]/APT61_20260 [ulaA] + cmtB/APT61_20250 [ulaC] + APT61_14590 [ulaB]/APT61_20255 [ulaB] is linked to L-Ascorbate 6-phosphate (relation type not given)
* The complex of APT61_04365 [celB] group + APT61_13130 [celA]/APT61_21180 [celA]/APT61_21885 [celA] + APT61_13120 [celC]/APT61_21185 [celC]/APT61_21900 [celC] is linked to N,N'-Diacetylchitobiose 6'-phosphate/6-Phospho-beta-D-glucosyl-(1,4)-D-glucose (relation type not given)
* APT61_06340 [ptsI] -> APT61_07190 [fruB]/APT61_06345 [ptsH] (phosphorylation)
* APT61_07190 [fruB]/APT61_06345 [ptsH] -> APT61_07200 [fruA] group (APT61_07200 [fruA], APT61_14615 [fruA], APT61_14610 [fruAb], APT61_14605 [fruB]) (phosphorylation)
* D-Glucose is linked to the complex of APT61_06335 [crr] + APT61_13945 [ptsG] (relation type not given)
* D-Mannose is linked to the complex of APT61_08795 [manZ] + APT61_08800 [manY] + APT61_08805 [manX] (relation type not given)
* fruK is linked to beta-D-Fructose 1,6-bisphosphate (relation type not given)
* N-Acetyl-D-glucosamine is linked to APT61_04815 [nagE]/APT61_16260 [nagE] (relation type not given)
* Maltose/D-Glucose is linked to the complex of APT61_05985 [malX]/APT61_12210 [malX] + APT61_06335 [crr] (relation type not given)
* D-Glucose/D-Glucoside is linked to APT61_16960 [ptsG] (relation type not given)
* Fructoselysine/Glucoselysine is linked to the complex of APT61_15480 [gfrD] + APT61_15485 [gfrC] + APT61_15490 [gfrB] + APT61_15495 [gfrA] (relation type not given)
* APT61_04420 [ptsP] -> APT61_02620 [ptsO] (phosphorylation)
* APT61_02620 [ptsO] -> APT61_02630 [ptsN] (phosphorylation)
* Sucrose is linked to APT61_05835 [scrA] (relation type not given)
* Arbutin/Salicin is linked to APT61_03870 [bglF]/APT61_07315 [bglF] (relation type not given)
* Arbutin/Salicin/Cellobiose is linked to the complex of APT61_04800 [ascF] + APT61_06335 [crr] (relation type not given)
* Nitrogen is linked to APT61_02630 [ptsN] (relation type not given)
* alpha,alpha-Trehalose is linked to the complex of APT61_19940 [treB] + APT61_06335 [crr] (relation type not given)
* N-Acetylmuramate is linked to APT61_06335 [crr] (relation type not given)
* Mannitol is linked to APT61_21510 [mtlA] (relation type not given)
* 2-O-(alpha-D-Mannosyl)-D-glycerate is linked to APT61_16080 [mngA] (relation type not given)
* Ascorbate is linked to the complex of APT61_14595 [ulaA]/APT61_20260 [ulaA] + cmtB/APT61_20250 [ulaC] + APT61_14590 [ulaB]/APT61_20255 [ulaB] (relation type not given)
* Cellobiose/Chitobiose is linked to the complex of APT61_04365 [celB] group + APT61_13130 [celA]/APT61_21180 [celA]/APT61_21885 [celA] + APT61_13120 [celC]/APT61_21185 [celC]/APT61_21900 [celC] (relation type not given)

Genes:
* APT61_06340: phosphoenolpyruvate--protein phosphotransferase [K08483; EC 2.7.3.9]
* APT61_06345: PTS sugar transporter [K02784]
* APT61_16960: PTS N-acetylglucosamine transporter subunit IICB [K20118; EC 2.7.1.199]
* APT61_06335: PTS glucose transporter subunit IIA [K02777; EC 2.7.1.-]
* APT61_13945: PTS glucose-specific subunit IIBC [K02779; EC 2.7.1.199]
* APT61_04815: PTS N-acetyl-D-glucosamine transporter [K02804; EC 2.7.1.193]
* APT61_16260: PTS N-acetyl glucosamine transporter subunit IIABC [K02804; EC 2.7.1.193]
* APT61_05985: PTS glucose transporter subunit IIBC [K02791; EC 2.7.1.199, 2.7.1.208]
* APT61_12210: PTS sugar transporter subunit IIBC [K02791; EC 2.7.1.199, 2.7.1.208]
* APT61_05835: PTS sugar transporter subunit IIC [K02810; EC 2.7.1.211]
* APT61_03870: PTS sugar transporter [K02757; EC 2.7.1.-]
* APT61_07315: PTS beta-glucoside transporter subunit EIIBCA [K02757; EC 2.7.1.-]
* APT61_04800: PTS cellobiose transporter subunit IIBC [K02753; EC 2.7.1.-]
* APT61_19940: PTS maltose transporter subunit IIBC [K02819; EC 2.7.1.201]
* APT61_21510: PTS mannitol transporter subunit IIABC [K02800; EC 2.7.1.197]
* APT61_16080: PTS 2-O-a-mannosyl-D-glycerate transporter subunit IIABC [K11200; EC 2.7.1.195]
* APT61_13120: PTS N N'-diacetylchitobiose transporter subunit IIA [K02759; EC 2.7.1.196, 2.7.1.205]
* APT61_21185: PTS lactose transporter subunit IIA [K02759; EC 2.7.1.196, 2.7.1.205]
* APT61_21900: molecular chaperone TorD [K02759; EC 2.7.1.196, 2.7.1.205]
* APT61_13130: PTS sugar transporter subunit IIB [K02760; EC 2.7.1.196, 2.7.1.205]
* APT61_21180: PTS sugar transporter subunit IIB [K02760; EC 2.7.1.196, 2.7.1.205]
* APT61_21885: PTS sugar transporter subunit IIB [K02760; EC 2.7.1.196, 2.7.1.205]
* APT61_04365: PTS lactose transporter subunit IIC [K02761]
* APT61_13125: PTS N N'-diacetylchitobiose transporter subunit IIC [K02761]
* APT61_19235: PTS cellobiose transporter subunit IIC [K02761]
* APT61_21890: PTS cellobiose transporter subunit IIC [K02761]
* APT61_08805: PTS mannose transporter subunit EIIAB [K02794; EC 2.7.1.191]
* APT61_08800: PTS mannose/fructose/sorbose transporter subunit IIC [K02795]
* APT61_08795: PTS mannose transporter subunit IID [K02796]
* APT61_15495: PTS sugar transporter [K19506; EC 2.7.1.-]
* APT61_15490: PTS sugar transporter [K19507; EC 2.7.1.-]
* APT61_15485: PTS sugar transporter [K19508]
* APT61_15480: PTS mannose transporter subunit IID [K19509]
* cmtB (APT61_14585): PTS mannitol transporter subunit IIA [K02821; EC 2.7.1.194]
* APT61_20250: PTS ascorbate-specific transporter subunit IIA [K02821; EC 2.7.1.194]
* APT61_14590: PTS ascorbate transporter subunit IIB [K02822; EC 2.7.1.194]
* APT61_20255: PTS L-ascorbate transporter subunit IIB [K02822; EC 2.7.1.194]
* APT61_14595: PTS beta-glucoside transporter subunit IIBC [K03475]
* APT61_20260: PTS ascorbate transporter subunit IIC [K03475]
* APT61_07190: bifunctional PTS fructose transporter subunit IIA/HPr protein [K11183; EC 2.7.1.202]
* APT61_07200: PTS fructose transporter subunit EIIBC [K02770; EC 2.7.1.202]
* APT61_14615: PTS fructose transporter subunit IIC [K02770; EC 2.7.1.202]
* APT61_14610: PTS fructose transporter subunit IIB [K02769; EC 2.7.1.202]
* APT61_14605: PTS fructose transporter subunit IIA [K02768; EC 2.7.1.202]
* fruK (APT61_07195): 1-phosphofructokinase [K00882; EC 2.7.1.56]
* APT61_04420: phosphoenolpyruvate--protein phosphotransferase [K08484; EC 2.7.3.9]
* APT61_02620: phosphohistidinoprotein-hexose phosphotransferase [K08485]
* APT61_02630: transcriptional regulator [K02806; EC 2.7.1.-]

This pathway is Phosphotransferase system (PTS) - Leclercia adecarboxylata.
KEGG pathway lax02060
Class: Environmental Information Processing > Membrane transport

The phosphoenolpyruvate (PEP)-dependent phosphotransferase system (PTS) is a major mechanism used by bacteria for uptake of carbohydrates, particularly hexoses, hexitols, and disaccharides, where the source of energy is from PEP. The PTS consists of two general components, enzyme I (EI) and histidine phosphocarrier protein (HPr), and of membrane-bound sugar specific permeases (enzymes II). Each enzyme II (EII) complex consists of one or two hydrophobic integral membrane domains (domains C and D) and two hydrophilic domains (domains A and B). EII complexes may exist as distinct proteins or as a single multidomain protein. The PTS catalyzes the uptake of carbohydrates and their conversion into their respective phosphoesters during transport. There are four successive phosphoryl transfers in the PTS. Initial autophosphorylation of EI, using PEP as a substrate, is followed by transfer of the phosphoryl group from EI to HPr. EIIA catalyzes the self-phosphoryl transfer from HPr after which the phosphoryl group is transferred to histidine or cysteine residues of EIIB. The sugar is transported through the membrane-bound EIIC and is phosphorylated by the appropriate sugar-specific EIIB.
